beta-Lactam resistance - Clostridium cellulovorans
KEGG pathway ccb01501
Organism: Clostridium cellulovorans (Prokaryotes > Bacteria > Clostridia > Clostridium)
The steps and any description are KEGG's general ones. This genome's genes are matched to them by orthology.
Class: Human Diseases > Drug resistance: antimicrobial

Interactions and regulation (reference wiring, genes placed by orthology):
* Key: -> activation, -| inhibition, => induced expression, =| repressed expression, --- binding, -+- dissociation, ..> indirect effect, -/- lost interaction, ... state change.
* beta-Lactam antibiotics -| Clocel_2098 [mrcA]; Clocel_2764 [mrdA]/Clocel_2765 [mrdA]
* beta-Lactam antibiotics -> Clocel_1358 [oppA] group (Clocel_1358 [oppA], Clocel_1354 [oppB], Clocel_1355 [oppC], Clocel_1356 [oppD], Clocel_1357 [oppF]) (indirect effect)
* beta-Lactam antibiotics -> Clocel_0459 [blaR1]
* Clocel_0459 [blaR1] -| Clocel_0458 [blaI]

Genes:
* Clocel_1358: extracellular solute-binding protein family 5 [K15580]
* Clocel_1354: binding-protein-dependent transport systems inner membrane component [K15581]
* Clocel_1355: binding-protein-dependent transport systems inner membrane component [K15582]
* Clocel_1356: oligopeptide/dipeptide ABC transporter, ATPase subunit [K15583]
* Clocel_1357: oligopeptide/dipeptide ABC transporter, ATPase subunit [K10823]
* Clocel_0459: peptidase M56 BlaR1 [K02172]
* Clocel_0458: transcriptional repressor, CopY family [K02171]
* Clocel_4058: release factor H-coupled RctB family protein [K18148]
* Clocel_2098: Peptidoglycan glycosyltransferase [K05366; EC 2.4.99.28, 3.4.16.4]
* Clocel_2764: Penicillin-binding protein dimerization domain [K05515; EC 3.4.16.4]
* Clocel_2765: penicillin-binding protein transpeptidase [K05515; EC 3.4.16.4]
